A KEGG organism pathway
Organism: Sideroxydans lithotrophicus (Prokaryotes > Bacteria > Betaproteobacteria > Sideroxydans)
The steps and any description are KEGG's general ones. This genome's genes are matched to them by orthology.

## Genes
* Slit_0760: DNA-directed RNA polymerase, beta subunit [K03043; EC 2.7.7.6]
* Slit_0761: DNA-directed RNA polymerase, beta' subunit [K03046; EC 2.7.7.6]
* Slit_0793: DNA-directed RNA polymerase, alpha subunit [K03040; EC 2.7.7.6]
* Slit_0399: DNA-directed RNA polymerase, omega subunit [K03060; EC 2.7.7.6]

The pathway described above: RNA polymerase - Sideroxydans lithotrophicus
KEGG pathway slt03020
Class: Genetic Information Processing > Transcription
